One subsystem of EMBL GEMs Alcanivorax nanhaiticus 19 m 6, a genome-scale metabolic model of Alcanivorax nanhaiticus 19 m 6: 127 reactions and 116 genes.
The model file names no subsystems; reactions are grouped by the subsystem or pathway that their identifiers have in BiGG, VMH, KEGG or MetaCyc, so a group may be only a fragment of its pathway.

1. 4-amino-4-deoxychorismate synthase, EC 2.6.1.85
   Chorismate + L-Glutamine -> 4-amino-4-deoxychorismate + L-Glutamate  (cytosol)
   Genes: WP_035230964.1 and WP_081939747.1

2. 4-aminobenzoate synthase, EC 4.1.3.38
   4-amino-4-deoxychorismate -> 4-Aminobenzoate + H+ + Pyruvate  (cytosol)
   Genes: WP_035233970.1 or WP_052041633.1

3. 1-deoxy-D-xylulose 5-phosphate synthase, EC 2.2.1.7
   Glyceraldehyde 3-phosphate + H+ + Pyruvate -> CO2 + 1-deoxy-D-xylulose 5-phosphate  (cytosol)
   Genes: WP_035233438.1

4. 1-deoxy-D-xylulose reductoisomerase, EC 1.1.1.267
   1-deoxy-D-xylulose 5-phosphate + H+ + NADPH -> 2-C-methyl-D-erythritol 4-phosphate + NADP+  (cytosol)
   Genes: WP_052041396.1

5. 2-C-methyl-D-erythritol 4-phosphate cytidylyltransferase, EC 2.7.7.60
   2-C-methyl-D-erythritol 4-phosphate + CTP + H+ -> 4-(cytidine 5'-diphospho)-2-C-methyl-D-erythritol + Diphosphate  (cytosol)
   Genes: WP_081939667.1

6. 4-(cytidine 5'-diphospho)-2-C-methyl-D-erythritol kinase, EC 2.7.1.148
   4-(cytidine 5'-diphospho)-2-C-methyl-D-erythritol + ATP -> 2-phospho-4-(cytidine 5'-diphospho)-2-C-methyl-D-erythritol + ADP + H+  (cytosol)
   Genes: WP_035231735.1

7. 2-C-methyl-D-erythritol 2,4-cyclodiphosphate synthase, EC 4.6.1.12
   2-phospho-4-(cytidine 5'-diphospho)-2-C-methyl-D-erythritol -> 2-C-methyl-D-erythritol 2,4-cyclodiphosphate + CMP  (cytosol)
   Genes: WP_035230871.1

8. Pyridoxine 5'-phosphate synthase
   1-deoxy-D-xylulose 5-phosphate + NAD+ + O-Phospho-4-hydroxy-L-threonine -> CO2 + H+ + 2 H2O + NADH + Pyridoxine 5'-phosphate + Phosphate  (cytosol)
   Genes: WP_035233049.1 and WP_035233914.1

9. Pyridoxine 5'-phosphate oxidase, EC 1.4.3.5
   O2 + Pyridoxine 5'-phosphate -> Hydrogen peroxide + Pyridoxal 5'-phosphate  (cytosol)
   Genes: WP_035232144.1 or WP_035233257.1

10. D-alanine transaminase
   D-Alanine + Pyridoxal 5'-phosphate -> Pyridoxamine 5'-phosphate + Pyruvate  (cytosol)
   Genes: WP_035233449.1

11. Hypothetical enyme, EC 3.1.3.74
   H2O + Pyridoxamine 5'-phosphate -> Phosphate + Pyridoxamine  (cytosol)

12. Pyridoxamine 5'-phosphate oxidase, EC 1.4.3.5
   H2O + O2 + Pyridoxamine 5'-phosphate -> Hydrogen peroxide + Ammonium + Pyridoxal 5'-phosphate  (cytosol)
   Genes: WP_035232144.1 or WP_035233257.1

13. Alanine transaminase
   L-Alanine + Pyridoxal 5'-phosphate -> Pyridoxamine 5'-phosphate + Pyruvate  (cytosol)
   Genes: WP_035233449.1

14. Thiazole phosphate synthesis
   ATP + L-Cysteine + 1-deoxy-D-xylulose 5-phosphate + L-Tyrosine -> 4-Methyl-5-(2-phosphoethyl)-thiazole + L-Alanine + AMP + CO2 + H+ + H2O + Diphosphate + 4-Hydroxy-benzyl alcohol  (cytosol)
   Genes: WP_035234363.1 or WP_052041588.1

15. Thiamine-phosphate diphosphorylase, EC 2.5.1.3
   2-Methyl-4-amino-5-hydroxymethylpyrimidine diphosphate + 4-Methyl-5-(2-phosphoethyl)-thiazole + H+ -> Diphosphate + Thiamin monophosphate  (cytosol)
   Genes: WP_035231903.1

16. Thiamine-phosphate kinase, EC 2.7.4.16
   ATP + Thiamin monophosphate -> ADP + Thiamine diphosphate  (cytosol)
   Genes: WP_052041588.1

17. Thiamin pyrophosphatase, EC 3.6.1.15
   H2O + Thiamine diphosphate -> H+ + Phosphate + Thiamin monophosphate  (cytosol)
   Genes: WP_035231148.1

18. Thiazole phosphate synthesis
   ATP + Dehydroglycine + 1-deoxy-D-xylulose 5-phosphate + H+ + IscS with bound sulfur + NADPH -> 4-Methyl-5-(2-phosphoethyl)-thiazole + AMP + CO2 + 2 H2O + IscS sulfur acceptor protein + NADP+ + Diphosphate  (cytosol)

19. ISC Cysteine desulfuration
   L-Cysteine + IscS sulfur acceptor protein -> L-Alanine + IscS with bound sulfur  (cytosol)
   Genes: WP_035230395.1

20. MoaD sulfuration (nadh, assumed)
   IscS with bound sulfur + MoaD Protein with bound AMP + NADH -> AMP + IscS sulfur acceptor protein + MoaD Protein with thiocarboxylate + NAD+  (cytosol)
   Genes: WP_035230395.1 and WP_035231144.1

21. Molybdopterin synthase
   Cyclic pyranopterin monophosphate + Cu2+ + 2 MoaD Protein with thiocarboxylate -> 5 H+ + 2 MoaD Protein with carboxylate + Molybdopterin  (cytosol)
   Genes: WP_035231143.1 and WP_035231144.1

22. Molybdopterin synthase sulfurylase
   ATP + H+ + MoaD Protein with carboxylate -> MoaD Protein with bound AMP + Diphosphate  (cytosol)

23. Molybdopterin adenylyltransferase, EC 2.7.7.75
   ATP + H+ + Molybdopterin -> Adenylated molybdopterin + Diphosphate  (cytosol)
   Genes: WP_035234497.1

24. Bis-molybdenum cofactor synthase
   Molybdenum cofactor + Adenylated molybdopterin -> AMP + Bis-molybdenum cofactor + Cu2+  (cytosol)
   Genes: WP_035234495.1

25. Bis-molybdopterin guanine dinucleotide synthase (single GDP)
   Bis-molybdenum cofactor + GTP + H+ -> Bis-molybdopterin mono-guanine dinucleotide + Diphosphate  (cytosol)
   Genes: WP_035230810.1

26. Bis-molybdopterin guanine dinucleotide synthase
   Bis-molybdopterin mono-guanine dinucleotide + GTP + H+ -> Bis-molybdopterin guanine dinucleotide + Diphosphate  (cytosol)
   Genes: WP_035230810.1

27. Molybdenum cofactor synthase
   2 H+ + Molybdate + Adenylated molybdopterin -> AMP + Cu2+ + H2O + Molybdenum cofactor  (cytosol)
   Genes: WP_035234495.1

28. Dihydrofolate synthase, EC 6.3.2.17
   ATP + Dihydropteroate + L-Glutamate -> ADP + 7,8-Dihydrofolate + H+ + Phosphate  (cytosol)
   Genes: WP_035234946.1

29. Dihydrofolate reductase, EC 1.5.1.3
   7,8-Dihydrofolate + H+ + NADPH <-> NADP+ + 5,6,7,8-Tetrahydrofolate  (cytosol)
   Genes: WP_035234459.1

30. Gamma-glutamylcysteine synthetase, EC 6.3.2.2
   ATP + L-Cysteine + L-Glutamate -> ADP + Gamma-L-Glutamyl-L-cysteine + H+ + Phosphate  (cytosol)
   Genes: WP_035232282.1

31. Glutathione synthetase, EC 6.3.2.3
   ATP + Gamma-L-Glutamyl-L-cysteine + Glycine -> ADP + Reduced glutathione + H+ + Phosphate  (cytosol)
   Genes: WP_035234117.1

32. Formaldehyde glutathione ligase (spontaneous), EC 4.4.1.22
   Formaldehyde + Reduced glutathione <-> Hydroxymethylglutathione  (cytosol)
   Genes: none (spontaneous)

33. Formaldehyde dehydrogenase, EC 1.1.1, 1.1.1.284
   Hydroxymethylglutathione + NAD+ <-> S-Formylglutathione + H+ + NADH  (cytosol)
   Genes: WP_035232512.1

34. S-Formylglutathione hydralase, EC 3.1.2.12
   S-Formylglutathione + H2O -> Formate + Reduced glutathione + H+  (cytosol)
   Genes: WP_035232513.1

35. Glutathione oxidoreductase, EC 1.8.1.7
   Oxidized glutathione + H+ + NADPH <-> 2 Reduced glutathione + NADP+  (cytosol)
   Genes: WP_035230992.1

36. Glutamyl-tRNA synthetase, EC 6.1.1.24
   ATP + L-Glutamate + TRNA (Glu) -> AMP + L-Glutamyl-tRNA(Glu) + Diphosphate  (cytosol)
   Genes: WP_035229169.1 or WP_035231922.1

37. Glutamyl-tRNA reductase, EC 1.2.1.70
   L-Glutamyl-tRNA(Glu) + H+ + NADPH -> L-Glutamate 1-semialdehyde + NADP+ + TRNA (Glu)  (cytosol)
   Genes: WP_035231727.1

38. Glutamate-1-semialdehyde aminotransferase, EC 5.4.3.8
   L-Glutamate 1-semialdehyde <-> 5-Amino-4-oxopentanoate  (cytosol)
   Genes: WP_035231905.1

39. Porphobilinogen synthase, EC 4.2.1.24
   2 5-Amino-4-oxopentanoate -> H+ + 2 H2O + Porphobilinogen  (cytosol)
   Genes: WP_035232065.1

40. Hydroxymethylbilane synthase, EC 4.3.1.8
   H2O + 4 Porphobilinogen -> Hydroxymethylbilane + 4 Ammonium  (cytosol)
   Genes: WP_035234427.1

41. Uroporphyrinogen-III synthase, EC 4.2.1.75
   Hydroxymethylbilane -> H2O + Uroporphyrinogen III  (cytosol)
   Genes: WP_035234426.1

42. Uroporphyrinogen methyltransferase, EC 2.1.1.107
   2 S-Adenosyl-L-methionine + Uroporphyrinogen III -> 2 S-Adenosyl-L-homocysteine + Dihydrosirohydrochlorin + H+  (cytosol)
   Genes: WP_035231115.1 or WP_035234425.1

43. Sirohydrochlorin dehydrogenase (NAD), EC 1.3.1.76
   Dihydrosirohydrochlorin + NAD+ -> H+ + NADH + Sirohydrochlorin  (cytosol)
   Genes: WP_035231115.1

44. Sirohydrochlorin ferrochelatase, EC 4.99.1.4
   Fe2+ + Sirohydrochlorin -> 3 H+ + Siroheme  (cytosol)
   Genes: WP_035231115.1

45. Uroporphyrinogen decarboxylase (uroporphyrinogen III), EC 4.1.1.37
   4 H+ + Uroporphyrinogen III -> 4 CO2 + Coproporphyrinogen III  (cytosol)
   Genes: WP_035233283.1

46. Coproporphyrinogen oxidase (O2 required), EC 1.3.3.3
   Coproporphyrinogen III + 2 H+ + O2 -> 2 CO2 + 2 H2O + Protoporphyrinogen IX  (cytosol)
   Genes: WP_035235081.1

47. Protoporphyrinogen oxidase (aerobic), EC 1.3.3.4
   1.5 O2 + Protoporphyrinogen IX -> 3 H2O + Protoporphyrin  (cytosol)
   Genes: WP_035231722.1 or WP_035231898.1

48. Ferrochelatase, EC 4.99.1.1
   Fe2+ + Protoporphyrin -> 2 H+ + Protoheme  (cytosol)
   Genes: WP_035232178.1

49. Heme O synthase, EC 2.5.1.-
   Farnesyl diphosphate + H2O + Protoheme -> Heme O + Diphosphate  (cytosol)
   Genes: WP_035230445.1

50. Oxygen Independent coproporphyrinogen-III oxidase, EC 1.3.99.22
   2 S-Adenosyl-L-methionine + Coproporphyrinogen III -> 2 CO2 + 2 5'-Deoxyadenosine + 2 L-Methionine + Protoporphyrinogen IX  (cytosol)
   Genes: WP_035232759.1 or WP_052041414.1

51. 5'-deoxyadenosine nuclosidase
   5'-Deoxyadenosine + H2O -> 5'-deoxyribose + Adenine  (cytosol)

52. O-Phospho-4-hydroxy-L-threonine:2-oxoglutarate aminotransferase, EC 2.6.1.52
   L-Glutamate + 2-Oxo-3-hydroxy-4-phosphobutanoate <-> 2-Oxoglutarate + O-Phospho-4-hydroxy-L-threonine  (cytosol)
   Genes: WP_035233805.1

53. S-adenosylmethione:2-demthylmenaquinole methyltransferase (menaquinone 8), EC 2.1.1.163
   2-Demethylmenaquinol 8 + S-Adenosyl-L-methionine -> S-Adenosyl-L-homocysteine + H+ + Menaquinol 8  (cytosol)
   Genes: WP_035231302.1 or WP_035233302.1

54. 4-amino-2-methyl-5-phosphomethylpyrimidine synthetase
   5-amino-1-(5-phospho-D-ribosyl)imidazole + H2O -> 4-Amino-2-methyl-5-phosphomethylpyrimidine + 2 Formate + 4 H+  (cytosol)
   Genes: WP_035232118.1

55. Phosphomethylpyrimidine kinase, EC 2.7.4.7
   4-Amino-2-methyl-5-phosphomethylpyrimidine + ATP -> 2-Methyl-4-amino-5-hydroxymethylpyrimidine diphosphate + ADP  (cytosol)
   Genes: WP_035231900.1 or WP_035231903.1

56. 2-Methyl-4-amino-5-hydroxymethylpyrimidine diphosphatase
   2-Methyl-4-amino-5-hydroxymethylpyrimidine diphosphate + H2O -> 4-Amino-2-methyl-5-phosphomethylpyrimidine + H+ + Phosphate  (cytosol)
   Genes: WP_035231148.1

57. 4-amino-2-methyl-5-phosphomethylpyrimidine synthetase
   5-amino-1-(5-phospho-D-ribosyl)imidazole + H2O + NAD+ -> 4-Amino-2-methyl-5-phosphomethylpyrimidine + 2 Formate + 3 H+ + NADH  (cytosol)
   Genes: WP_035232118.1

58. Aspartate 1-decarboxylase, EC 4.1.1.15
   L-Aspartate + H+ -> Beta-Alanine + CO2  (cytosol)
   Genes: WP_035231936.1 or WP_052041575.1

59. Pantothenate synthase, EC 6.3.2.1
   Beta-Alanine + ATP + (R)-Pantoate -> AMP + H+ + (R)-Pantothenate + Diphosphate  (cytosol)
   Genes: WP_035231934.1

60. Pantothenate kinase, EC 2.7.1.33
   ATP + (R)-Pantothenate -> D-4'-Phosphopantothenate + ADP + H+  (cytosol)
   Genes: WP_035235603.1

61. L-aspartate oxidase
   L-Aspartate + Ubiquinone-8 -> H+ + Iminoaspartate + Ubiquinol-8  (cytosol)
   Genes: WP_035233906.1

62. Quinolinate synthase, EC 2.5.1.72
   Dihydroxyacetone phosphate + Iminoaspartate -> 2 H2O + Phosphate + Quinolinate  (cytosol)
   Genes: WP_081939628.1

63. Nicotinate-nucleotide diphosphorylase (carboxylating), EC 2.4.2.19
   2 H+ + 5-Phospho-alpha-D-ribose 1-diphosphate + Quinolinate -> CO2 + Nicotinate D-ribonucleotide + Diphosphate  (cytosol)
   Genes: WP_035231535.1

64. L-aspartate oxidase, EC 1.5.99
   L-Aspartate + Fumarate -> H+ + Iminoaspartate + Succinate  (cytosol)
   Genes: WP_035233906.1

65. L-aspartate oxidase, EC 1.4.3.16
   L-Aspartate + O2 -> H+ + Hydrogen peroxide + Iminoaspartate  (cytosol)
   Genes: WP_035233906.1

66. Biotin synthase (ala-L producing)
   L-Cysteine + Dethiobiotin -> L-Alanine + Biotin + 2 H+  (cytosol)
   Genes: WP_035233271.1

67. Biotin synthase, EC 2.8.1.6
   Dethiobiotin + 2 Sulfur <-> Biotin + Hydrogen sulfide  (cytosol)

68. Biotin synthase, EC 2.8.1.6
   S-Adenosyl-L-methionine + Dethiobiotin + Sulfur -> Biotin + 5'-Deoxyadenosine + H+ + L-Methionine  (cytosol)
   Genes: WP_035233271.1

69. Chorismate pyruvate lyase, EC 4.1.3.40
   Chorismate -> 4-Hydroxybenzoate + Pyruvate  (cytosol)
   Genes: WP_035234081.1

70. Hydroxybenzoate octaprenyltransferase, EC 2.5.1.39
   4-Hydroxybenzoate + All-trans-Octaprenyl diphosphate -> 3-Octaprenyl-4-hydroxybenzoate + Diphosphate  (cytosol)
   Genes: WP_035234082.1

71. Octaprenyl-hydroxybenzoate decarboxylase, EC 4.1.1.98
   3-Octaprenyl-4-hydroxybenzoate + H+ -> 2-Octaprenylphenol + CO2  (cytosol)
   Genes: WP_035232082.1

72. 2-Octaprenylphenol hydroxylase
   2-Octaprenylphenol + 0.5 O2 -> 2-Octaprenyl-6-hydroxyphenol  (cytosol)
   Genes: WP_035233304.1

73. Cyclic pyranopterin monophosphate synthase, EC 4.1.99.18
   GTP + H2O -> Cyclic pyranopterin monophosphate + Diphosphate  (cytosol)

74. 3,4-Dihydroxy-2-butanone-4-phosphate synthase, EC 4.1.99.12
   D-Ribulose 5-phosphate -> 3,4-dihydroxy-2-butanone 4-phosphate + Formate + H+  (cytosol)
   Genes: WP_035233443.1

75. Riboflavin synthase, EC 2.5.1.78
   4-(1-D-Ribitylamino)-5-aminouracil + 3,4-dihydroxy-2-butanone 4-phosphate -> 6,7-Dimethyl-8-(1-D-ribityl)lumazine + 2 H2O + Phosphate  (cytosol)
   Genes: WP_035233442.1

76. Riboflavin synthase, EC 2.5.1.9
   2 6,7-Dimethyl-8-(1-D-ribityl)lumazine -> 4-(1-D-Ribitylamino)-5-aminouracil + Riboflavin  (cytosol)
   Genes: WP_035233444.1

77. Riboflavin kinase, EC 2.7.1.26
   ATP + Riboflavin -> ADP + FMN + H+  (cytosol)
   Genes: WP_035234349.1

78. FMN adenylyltransferase, EC 2.7.7.2
   ATP + FMN + H+ -> FAD + Diphosphate  (cytosol)
   Genes: WP_035234349.1

79. FMN reductase, EC 1.5.1.42
   FMN + H+ + NADH -> Reduced FMN + NAD+  (cytosol)
   Genes: WP_035232246.1 or WP_035233037.1

80. FMN reductase, EC 1.5.1.39
   FMN + H+ + NADPH -> Reduced FMN + NADP+  (cytosol)
   Genes: WP_035232246.1

81. 1-hydroxy-2-methyl-2-(E)-butenyl 4-diphosphate reductase (dmpp), EC 1.17.1.2
   H+ + 1-hydroxy-2-methyl-2-(E)-butenyl 4-diphosphate + NADH -> Dimethylallyl diphosphate + H2O + NAD+  (cytosol)
   Genes: WP_035233811.1

82. Dimethylallyltranstransferase, EC 2.5.1.1
   Dimethylallyl diphosphate + Isopentenyl diphosphate -> Geranyl diphosphate + Diphosphate  (cytosol)
   Genes: WP_052041587.1

83. Geranyltranstransferase, EC 2.5.1.10
   Geranyl diphosphate + Isopentenyl diphosphate -> Farnesyl diphosphate + Diphosphate  (cytosol)
   Genes: WP_052041587.1

84. Octaprenyl pyrophosphate synthase, EC 2.5.1.90
   Farnesyl diphosphate + 5 Isopentenyl diphosphate -> All-trans-Octaprenyl diphosphate + 5 Diphosphate  (cytosol)
   Genes: WP_035234338.1

85. 1,4-dihydroxy-2-naphthoate octaprenyltransferase
   1,4-Dihydroxy-2-naphthoate + All-trans-Octaprenyl diphosphate -> 2-Demethylmenaquinone 8 + CO2 + H+ + Diphosphate  (cytosol)

86. S-adenosylmethione:2-demethylmenaquinone methyltransferase
   2-Demethylmenaquinone 8 + S-Adenosyl-L-methionine -> S-Adenosyl-L-homocysteine + H+ + Menaquinone 8  (cytosol)
   Genes: WP_035231201.1 or WP_035233302.1

87. L-aspartate oxidase
   L-Aspartate + Menaquinone 8 -> H+ + Iminoaspartate + Menaquinol 8  (cytosol)
   Genes: WP_035233906.1

88. Undecaprenyl diphosphate synthase, EC 2.5.1, 2.5.1.31, 2.5.1.
   Farnesyl diphosphate + 8 Isopentenyl diphosphate -> 8 Diphosphate + Undecaprenyl diphosphate  (cytosol)
   Genes: WP_052041395.1

89. Isopentenyl-diphosphate D-isomerase, EC 5.3.3.2
   Isopentenyl diphosphate <-> Dimethylallyl diphosphate  (cytosol)
   Genes: WP_035232370.1

90. Erythrose 4-phosphate dehydrogenase, EC 1.2.1.72
   D-Erythrose 4-phosphate + H2O + NAD+ <-> 4-Phospho-D-erythronate + 2 H+ + NADH  (cytosol)
   Genes: WP_035232490.1 or WP_035233773.1

91. Erythronate 4-phosphate (4per) dehydrogenase, EC 1.1.1.290
   4-Phospho-D-erythronate + NAD+ <-> H+ + NADH + 2-Oxo-3-hydroxy-4-phosphobutanoate  (cytosol)
   Genes: WP_035234932.1

92. Glutathione hydralase (periplasmic), EC 3.4.19, 3.4.19.13
   Reduced glutathione + H2O -> Cys-Gly + L-Glutamate  (periplasm)
   Genes: WP_052041613.1

93. GTP cyclohydrolase I, EC 3.5.4.16
   GTP + H2O -> 2-Amino-4-hydroxy-6-(erythro-1,2,3-trihydroxypropyl)dihydropteridine triphosphate + Formate + H+  (cytosol)

94. Dihydroneopterin triphosphate pyrophosphatase, EC 3.6.1.67
   2-Amino-4-hydroxy-6-(erythro-1,2,3-trihydroxypropyl)dihydropteridine triphosphate + H2O -> Dihydroneopterin monophosphate + H+ + Diphosphate  (cytosol)
   Genes: WP_035230867.1 or WP_035231034.1 or WP_035231550.1 or WP_052041662.1

95. Dihydroneopterin monophosphate dephosphorylase, EC 3.6.1.-
   Dihydroneopterin monophosphate + H2O -> Dihydroneopterin + Phosphate  (cytosol)
   Genes: WP_035230867.1 or WP_035231034.1 or WP_035231100.1 or WP_052041662.1

96. GTP cyclohydrolase II (25drapp), EC 3.5.4.25
   GTP + 3 H2O -> 2,5-Diamino-6-(ribosylamino)-4-(3H)-pyrimidinone 5'-phosphate + Formate + 2 H+ + Diphosphate  (cytosol)

97. Diaminohydroxyphosphoribosylaminopryrimidine deaminase (25drapp), EC 3.5.4.26
   2,5-Diamino-6-(ribosylamino)-4-(3H)-pyrimidinone 5'-phosphate + H+ + H2O -> 5-Amino-6-(5'-phosphoribosylamino)uracil + Ammonium  (cytosol)
   Genes: WP_035233445.1

98. 5-amino-6-(5-phosphoribosylamino)uracil reductase, EC 1.1.1.193
   5-Amino-6-(5'-phosphoribosylamino)uracil + H+ + NADPH -> 5-Amino-6-(5'-phosphoribitylamino)uracil + NADP+  (cytosol)
   Genes: WP_035233445.1

99. Pyrimidine phosphatase, EC 3.1.3.-
   5-Amino-6-(5'-phosphoribitylamino)uracil + H2O -> 4-(1-D-Ribitylamino)-5-aminouracil + Phosphate  (cytosol)

100. GTP diphosphokinase, EC 2.7.6.5
   ATP + GTP -> AMP + Guanosine 3'-diphosphate 5'-triphosphate + H+  (cytosol)
   Genes: WP_035229713.1

101. Guanosine-5'-triphosphate,3'-diphosphate diphosphatase, EC 3.6.1.40
   Guanosine 3'-diphosphate 5'-triphosphate + H2O -> H+ + Phosphate + Guanosine 3',5'-bis(diphosphate)  (cytosol)
   Genes: WP_035232075.1

102. Guanosine-3',5'-bis(diphosphate) 3'-diphosphatase, EC 3.1.7.2
   H2O + Guanosine 3',5'-bis(diphosphate) -> GDP + Diphosphate  (cytosol)
   Genes: WP_035232667.1

103. Hydroxymethylpyrimidine kinase (ATP), EC 2.7.1.49
   4-Amino-5-hydroxymethyl-2-methylpyrimidine + ATP -> 4-Amino-2-methyl-5-phosphomethylpyrimidine + ADP + H+  (cytosol)
   Genes: WP_035231900.1 or WP_035231903.1 or WP_035234567.1

104. 1-hydroxy-2-methyl-2-(E)-butenyl 4-diphosphate reductase (ipdp), EC 1.17.1.2
   H+ + 1-hydroxy-2-methyl-2-(E)-butenyl 4-diphosphate + NADH -> H2O + Isopentenyl diphosphate + NAD+  (cytosol)
   Genes: WP_035233811.1 or WP_035234353.1

105. Lipoyl(octanoyl) transferase
   H+ + Octanoyl-ACP (n-C8:0ACP) -> Acyl carrier protein + Octanoate (protein bound)  (cytosol)
   Genes: WP_052041376.1

106. Lipoate synthase
   [4Fe-4S] iron-sulfur cluster + 2 S-Adenosyl-L-methionine + H+ + NAD+ + Octanoate (protein bound) -> [2Fe-2S] iron-sulfur cluster + 2 5'-Deoxyadenosine + 2 Fe2+ + Lipoate (protein bound) + 2 L-Methionine + NADH  (cytosol)
   Genes: WP_035230541.1

107. Biotin synthase
   [2Fe-2S] iron-sulfur cluster + S-Adenosyl-L-methionine + Dethiobiotin -> [2Fe-1S] desulfurated iron-sulfur cluster + Biotin + 5'-Deoxyadenosine + H+ + L-Methionine  (cytosol)
   Genes: WP_035233271.1

108. SUF [2Fe-2S] regeneration
   [2Fe-1S] desulfurated iron-sulfur cluster + ATP + H2O + SufBCD scaffold complex + SufSE with bound sulfur -> ADP + 5 H+ + Phosphate + SufBCD with bound [2Fe-2S] cluster + SufSE sulfur acceptor complex  (cytosol)
   Genes: WP_035230382.1 and WP_035230384.1 and WP_035230386.1 and WP_035230391.1 and WP_035230629.1

109. SUF [2Fe-2S] Synthesis II
   ATP + FADH2 + 2 Fe2+ + H2O + SufBCD with bound [2Fe-2S] cluster + 2 SufSE with bound sulfur -> ADP + FAD + 7 H+ + Phosphate + SufBCD with two bound [2Fe-2S] clusters + 2 SufSE sulfur acceptor complex  (cytosol)

110. SUF [4Fe-4S] Reduction
   FADH2 + 2 H+ + SufBCD with two bound [2Fe-2S] clusters -> FAD + SufBCD with bound [4Fe-4S] cluster  (cytosol)
   Genes: WP_035230382.1 and WP_035230384.1 and WP_035230629.1

111. SUF [4Fe-4S] Transfer
   4 H+ + SufBCD with bound [4Fe-4S] cluster -> [4Fe-4S] iron-sulfur cluster + SufBCD scaffold complex  (cytosol)
   Genes: WP_035230382.1 and WP_035230384.1 and WP_035230388.1 and WP_035230629.1

112. SUF Cysteine desulfuration
   L-Cysteine + SufSE sulfur acceptor complex -> L-Alanine + SufSE with bound sulfur  (cytosol)
   Genes: WP_035230386.1 and WP_035230391.1

113. SUF [2Fe-2S] Transfer
   4 H+ + SufBCD with bound [2Fe-2S] cluster -> [2Fe-2S] iron-sulfur cluster + SufBCD scaffold complex  (cytosol)
   Genes: WP_035230382.1 and WP_035230384.1 and WP_035230388.1 and WP_035230629.1

114. 3-methyl-2-oxobutanoate hydroxymethyltransferase, EC 2.1.2.11
   3-Methyl-2-oxobutanoate + H2O + 5,10-Methylenetetrahydrofolate -> 2-Dehydropantoate + 5,6,7,8-Tetrahydrofolate  (cytosol)
   Genes: WP_035231932.1

115. 2-dehydropantoate 2-reductase, EC 1.1.1.169
   2-Dehydropantoate + H+ + NADPH -> NADP+ + (R)-Pantoate  (cytosol)
   Genes: WP_035229469.1 or WP_035231844.1

116. NAD diphosphatase, EC 3.6.1.9
   H2O + NAD+ -> AMP + 2 H+ + NMN  (cytosol)
   Genes: WP_035230126.1 or WP_035231229.1 or WP_035234564.1

117. Nicotinamide-nucleotide adenylyltransferase, EC 2.7.7.18
   ATP + H+ + NMN -> NAD+ + Diphosphate  (cytosol)
   Genes: WP_035233577.1 or WP_052041374.1

118. NAD kinase, EC 2.7.1.23
   ATP + NAD+ -> ADP + H+ + NADP+  (cytosol)
   Genes: WP_035229679.1

119. NAD nucleosidase, EC 3.5.1.-
   H2O + NAD+ -> ADPribose + H+ + Nicotinamide  (cytosol)

120. NAD synthase (nh3), EC 6.3.1.5
   ATP + Deamino-NAD+ + Ammonium -> AMP + H+ + NAD+ + Diphosphate  (cytosol)
   Genes: WP_035234371.1

121. Naphthoate synthase, EC 4.1.3.36
   O-Succinylbenzoyl-CoA -> CoA + 1,4-Dihydroxy-2-naphthoate  (cytosol)
   Genes: WP_035232109.1

122. Phosphopantothenoylcysteine decarboxylase, EC 4.1.1.36
   N-((R)-4-Phosphopantothenoyl)-L-cysteine + H+ -> CO2 + Pantetheine 4'-phosphate  (cytosol)
   Genes: WP_035232727.1

123. Pantetheine-phosphate adenylyltransferase, EC 2.7.7.3
   ATP + H+ + Pantetheine 4'-phosphate -> Dephospho-CoA + Diphosphate  (cytosol)
   Genes: WP_035233699.1

124. Dephospho-CoA kinase, EC 2.7.1.24
   ATP + Dephospho-CoA -> ADP + CoA + H+  (cytosol)
   Genes: WP_035231545.1

125. Pyridoxal kinase, EC 2.7.1.35
   ATP + Pyridoxal -> ADP + H+ + Pyridoxal 5'-phosphate  (cytosol)

126. Ribosylnicotinamide kinase, EC 2.7.1.22
   ATP + N Ribosylnicotinamide C11H15N2O5 -> ADP + H+ + NMN  (cytosol)
   Genes: WP_035233132.1

127. Tyrosine lyase, EC 4.1.99.19
   S-Adenosyl-L-methionine + NADPH + L-Tyrosine -> P-Cresol + 5'-Deoxyadenosine + Dehydroglycine + H+ + L-Methionine + NADP+  (cytosol)
   Genes: WP_035232770.1

Subsystem: Cofactor and Prosthetic Group Biosynthesis